Organism: Oryza brachyantha
Source: PlantRegMap (part 2 of 2)
Method: promoter motif matches that lie in conserved elements or pass the FunTFBS conservation filter

Targets with a motif in a conserved element, continued:
OB03G28630, OB03G28640, OB03G28660, OB03G28700, OB03G28770, OB03G28800, OB03G28820, OB03G28970, OB03G29070, OB03G29140, OB03G29210, OB03G29250, OB03G29460, OB03G29580, OB03G29660, OB03G29940, OB03G30090, OB03G30210, OB03G30310, OB03G30430, OB03G30580, OB03G30640, OB03G30950, OB03G31590, OB03G32080,
OB03G32250, OB03G32330, OB03G32350, OB03G32410, OB03G32430, OB03G32500, OB03G32650, OB03G32660, OB03G32820, OB03G33050, OB03G33160, OB03G33170, OB03G33260, OB03G33820, OB03G33910, OB03G34170, OB03G34480, OB03G34720, OB03G34780, OB03G35000, OB03G35210, OB03G35310, OB03G35500, OB03G35530, OB03G35550,
OB03G35670, OB03G35690, OB03G35700, OB03G35990, OB03G36100, OB03G36120, OB03G36160, OB03G36520, OB03G36710, OB03G37020, OB03G37070, OB03G37100, OB03G37140, OB03G37490, OB03G37640, OB03G37690, OB03G37730, OB03G37790, OB03G37800, OB03G37870, OB03G37990, OB03G38010, OB03G38140, OB03G38250, OB03G38330,
OB03G38380, OB03G38420, OB03G38450, OB03G38490, OB03G38640, OB03G38740, OB03G38960, OB03G39020, OB03G39120, OB03G39140, OB03G39240, OB03G39330, OB03G39340, OB03G39390, OB03G39510, OB03G39610, OB03G39620, OB03G39710, OB03G39730, OB03G39760, OB03G39780, OB03G39980, OB03G40180, OB03G40220, OB03G40280,
OB03G40290, OB03G40320, OB03G40380, OB03G40440, OB03G40610, OB03G40660, OB03G40700, OB03G40760, OB03G40890, OB03G40930, OB03G40960, OB03G41190, OB03G41250, OB03G41260, OB03G41280, OB03G41510, OB03G41520, OB03G41550, OB03G41600, OB03G41770, OB03G41800, OB03G41850, OB03G41960, OB03G42000, OB03G42060,
OB03G42110, OB03G42130, OB03G42140, OB03G42150, OB03G42170, OB03G42200, OB03G42280, OB03G42320, OB03G42330, OB03G42340, OB03G42360, OB03G42400, OB03G42500, OB03G42600, OB03G42700, OB03G42730, OB03G42810, OB03G43020, OB03G43160, OB03G43410, OB03G43490, OB03G43670, OB03G43680, OB03G43860, OB03G43900,
OB03G44180, OB03G44250, OB03G44340, OB03G44400, OB03G44510, OB03G44550, OB03G44720, OB03G44880, OB03G44890, OB03G44920, OB03G44990, OB03G45080, OB03G45150, OB03G45190, OB03G45210, OB03G45240, OB03G45280, OB03G45350, OB03G45360, OB03G45480, OB03G45490, OB03G45600, OB03G45690, OB03G45700, OB03G45910,
OB03G45980, OB03G46010, OB03G46110, OB03G46190, OB03G46220, OB03G46270, OB03G46280, OB03G46300, OB03G46320, OB03G46360, OB03G46400, OB03G46430, OB03G46490, OB03G46670, OB03G46700, OB03G46820, OB03G46850, OB03G46960, OB03G46970, OB03G47040, OB03G47350, OB03G47500, OB03G47510, OB03G47630, OB03G47650,
OB03G47710, OB03G47820, OB03G47830, OB03G47860, OB03G47920, OB03G47990, OB03G48240, OB03G48370, OB03G48680, OB03G48710, OB03G48950, OB03G48960, OB04G10200, OB04G10220, OB04G10280, OB04G10360, OB04G10470, OB04G10560, OB04G10700, OB04G11200, OB04G11220, OB04G12470, OB04G12500, OB04G12520, OB04G12620,
OB04G12630, OB04G12820, OB04G13590, OB04G13910, OB04G13960, OB04G14260, OB04G14280, OB04G14730, OB04G14830, OB04G14840, OB04G14870, OB04G14880, OB04G15080, OB04G15300, OB04G15530, OB04G15540, OB04G15830, OB04G15870, OB04G16010, OB04G16080, OB04G16330, OB04G16450, OB04G16540, OB04G16870, OB04G17000,
OB04G17160, OB04G17170, OB04G17180, OB04G17370, OB04G17420, OB04G17450, OB04G17610, OB04G17740, OB04G17910, OB04G18400, OB04G18580, OB04G18700, OB04G18770, OB04G18860, OB04G18870, OB04G18900, OB04G18990, OB04G19070, OB04G19220, OB04G19230, OB04G19270, OB04G19320, OB04G19370, OB04G19450, OB04G19460,
OB04G19700, OB04G19720, OB04G19790, OB04G19850, OB04G20050, OB04G20060, OB04G20220, OB04G20390, OB04G20430, OB04G20440, OB04G20540, OB04G20680, OB04G20750, OB04G20830, OB04G20880, OB04G20940, OB04G20970, OB04G20990, OB04G21060, OB04G21230, OB04G21330, OB04G21380, OB04G21390, OB04G21400, OB04G21540,
OB04G21570, OB04G21640, OB04G21820, OB04G21850, OB04G21900, OB04G21910, OB04G21950, OB04G22050, OB04G22090, OB04G22190, OB04G22200, OB04G22230, OB04G22620, OB04G22710, OB04G22740, OB04G22750, OB04G22830, OB04G22960, OB04G23110, OB04G23130, OB04G23170, OB04G23190, OB04G23280, OB04G23350, OB04G23390,
OB04G23420, OB04G23520, OB04G23530, OB04G23560, OB04G23570, OB04G23670, OB04G23740, OB04G23850, OB04G23860, OB04G23930, OB04G23980, OB04G24010, OB04G24060, OB04G24100, OB04G24250, OB04G24380, OB04G24530, OB04G24580, OB04G24670, OB04G24680, OB04G24830, OB04G24840, OB04G24860, OB04G24900, OB04G24960,
OB04G24970, OB04G25270, OB04G25360, OB04G25390, OB04G25400, OB04G25450, OB04G25460, OB04G25500, OB04G25560, OB04G25720, OB04G25920, OB04G26060, OB04G26240, OB04G26260, OB04G26430, OB04G26440, OB04G26460, OB04G26560, OB04G26600, OB04G26670, OB04G26740, OB04G26830, OB04G26890, OB04G26920, OB04G27050,
OB04G27090, OB04G27100, OB04G27150, OB04G27180, OB04G27200, OB04G27290, OB04G27380, OB04G27610, OB04G27620, OB04G27630, OB04G27700, OB04G27710, OB04G27790, OB04G27800, OB04G27810, OB04G27820, OB04G27830, OB04G27870, OB04G27880, OB04G27920, OB04G27980, OB04G27990, OB04G28030, OB04G28050, OB04G28090,
OB04G28170, OB04G28180, OB04G28210, OB04G28230, OB04G28260, OB04G28460, OB04G28510, OB04G28530, OB04G28540, OB04G28680, OB04G28750, OB04G28790, OB04G28840, OB04G28880, OB04G28900, OB04G28970, OB04G29030, OB04G29070, OB04G29080, OB04G29120, OB04G29130, OB04G29140, OB04G29190, OB04G29340, OB04G29380,
OB04G29390, OB04G29460, OB04G29510, OB04G29520, OB04G29590, OB04G29600, OB04G29620, OB04G29720, OB04G29760, OB04G29930, OB04G29990, OB04G30010, OB04G30030, OB04G30300, OB04G30330, OB04G30380, OB04G30690, OB04G30890, OB04G30920, OB04G31120, OB04G31140, OB04G31160, OB04G31580, OB04G31590, OB04G31650,
OB04G31690, OB04G31710, OB04G31800, OB04G31830, OB04G32030, OB04G32230, OB04G32430, OB04G32540, OB04G32800, OB04G32850, OB04G32870, OB04G32960, OB04G33080, OB04G33250, OB04G33270, OB04G33390, OB04G33450, OB04G33760, OB04G33800, OB04G33840, OB04G33850, OB04G33890, OB04G33940, OB04G33990, OB04G34100,
OB04G34130, OB04G34230, OB04G34270, OB04G34470, OB04G34480, OB04G34690, OB04G34720, OB04G34750, OB04G34920, OB04G35040, OB04G35060, OB04G35120, OB04G35160, OB04G35240, OB04G35530, OB04G35630, OB04G35810, OB04G35850, OB04G35860, OB04G35910, OB04G35980, OB04G36140, OB04G36210, OB04G36220, OB04G36430,
OB04G36510, OB04G36530, OB04G36660, OB04G36720, OB04G36820, OB04G36970, OB04G36980, OB04G37110, OB04G37120, OB04G37170, OB04G37180, OB04G37390, OB04G37460, OB04G37490, OB04G37580, OB04G37800, OB05G10160, OB05G10770, OB05G10840, OB05G10870, OB05G10960, OB05G10990, OB05G11050, OB05G11070, OB05G11140,
OB05G11410, OB05G11760, OB05G11770, OB05G11880, OB05G12020, OB05G12060, OB05G12090, OB05G12230, OB05G12280, OB05G12360, OB05G12470, OB05G12670, OB05G12710, OB05G12890, OB05G12900, OB05G13060, OB05G13070, OB05G13140, OB05G13540, OB05G13560, OB05G13590, OB05G13600, OB05G13730, OB05G13860, OB05G13880,
OB05G13980, OB05G14020, OB05G14060, OB05G14290, OB05G14350, OB05G14410, OB05G14450, OB05G14770, OB05G14880, OB05G14950, OB05G15010, OB05G15390, OB05G15610, OB05G15730, OB05G15790, OB05G15820, OB05G16310, OB05G16330, OB05G16350, OB05G16500, OB05G16510, OB05G16520, OB05G16530, OB05G17000, OB05G17150,
OB05G17250, OB05G17960, OB05G18240, OB05G18300, OB05G18690, OB05G18860, OB05G19180, OB05G19520, OB05G19600, OB05G19630, OB05G19800, OB05G20110, OB05G20270, OB05G20320, OB05G20490, OB05G20540, OB05G20580, OB05G20630, OB05G20690, OB05G20720, OB05G20740, OB05G20950, OB05G21190, OB05G21270, OB05G21300,
OB05G21410, OB05G21580, OB05G21590, OB05G21600, OB05G21910, OB05G21930, OB05G22040, OB05G22080, OB05G22190, OB05G22400, OB05G22840, OB05G22890, OB05G23100, OB05G23220, OB05G23280, OB05G23470, OB05G23500, OB05G23610, OB05G23690, OB05G23860, OB05G24280, OB05G24320, OB05G24390, OB05G24410, OB05G24780,
OB05G24820, OB05G25140, OB05G25480, OB05G25580, OB05G25830, OB05G25900, OB05G26000, OB05G26150, OB05G26240, OB05G26310, OB05G26420, OB05G26530, OB05G26650, OB05G26770, OB05G26900, OB05G27000, OB05G27010, OB05G27050, OB05G27260, OB05G27330, OB05G27390, OB05G27400, OB05G27570, OB05G27650, OB05G27660,
OB05G27750, OB05G27780, OB05G27800, OB05G27820, OB05G28170, OB05G28470, OB05G28640, OB05G28650, OB05G28690, OB05G28700, OB05G29020, OB05G29070, OB05G29130, OB05G29260, OB05G29270, OB05G29490, OB05G29520, OB05G29560, OB05G29770, OB05G29910, OB05G29980, OB05G29990, OB05G30340, OB05G30400, OB05G30500,
OB05G30530, OB05G30590, OB05G30630, OB05G30710, OB05G30740, OB05G30790, OB05G30810, OB05G30860, OB05G30980, OB05G31100, OB05G31110, OB05G31130, OB05G31170, OB05G31400, OB05G31430, OB05G31500, OB05G31640, OB05G31710, OB05G31720, OB05G31750, OB05G31760, OB05G31850, OB05G31870, OB05G32000, OB05G32110,
OB05G32120, OB05G32300, OB05G32620, OB05G32640, OB05G32690, OB05G32890, OB05G32930, OB05G33020, OB05G33090, OB05G33130, OB05G33140, OB05G33190, OB05G33280, OB05G33290, OB05G33350, OB05G33430, OB05G33520, OB05G33600, OB05G33610, OB05G33670, OB05G33680, OB05G34010, OB05G34050, OB05G34070, OB05G34150,
OB05G34360, OB05G35020, OB05G35310, OB05G35340, OB05G35350, OB05G35630, OB06G10060, OB06G10080, OB06G10340, OB06G10450, OB06G10920, OB06G11200, OB06G11230, OB06G11560, OB06G11580, OB06G11640, OB06G11650, OB06G11830, OB06G12080, OB06G12250, OB06G12350, OB06G12550, OB06G12690, OB06G12760, OB06G13020,
OB06G13150, OB06G13410, OB06G13640, OB06G13730, OB06G13840, OB06G13890, OB06G14060, OB06G14110, OB06G14120, OB06G14180, OB06G14380, OB06G14390, OB06G14420, OB06G14460, OB06G14570, OB06G14720, OB06G14770, OB06G14780, OB06G14790, OB06G14920, OB06G15010, OB06G15070, OB06G15100, OB06G15150, OB06G15420,
OB06G15660, OB06G15750, OB06G15830, OB06G16070, OB06G16190, OB06G16200, OB06G16250, OB06G16260, OB06G16410, OB06G16440, OB06G16660, OB06G16820, OB06G16920, OB06G17010, OB06G17120, OB06G17290, OB06G17370, OB06G17460, OB06G17510, OB06G17520, OB06G17600, OB06G17710, OB06G17790, OB06G17870, OB06G17930,
OB06G18020, OB06G18120, OB06G18180, OB06G18210, OB06G18230, OB06G18270, OB06G18360, OB06G18560, OB06G18570, OB06G18580, OB06G18970, OB06G18990, OB06G19040, OB06G19230, OB06G19240, OB06G19430, OB06G19660, OB06G19860, OB06G19930, OB06G19960, OB06G20100, OB06G20120, OB06G20470, OB06G20480, OB06G20630,
OB06G20860, OB06G20930, OB06G21390, OB06G21400, OB06G21630, OB06G21700, OB06G21800, OB06G21870, OB06G22130, OB06G22370, OB06G22430, OB06G22440, OB06G22470, OB06G23060, OB06G23070, OB06G23420, OB06G23580, OB06G23670, OB06G23840, OB06G24110, OB06G24160, OB06G24250, OB06G24400, OB06G24670, OB06G24720,
OB06G24840, OB06G24890, OB06G24930, OB06G25200, OB06G25280, OB06G25320, OB06G25330, OB06G25420, OB06G25880, OB06G25950, OB06G25980, OB06G25990, OB06G26080, OB06G26520, OB06G26710, OB06G26740, OB06G27390, OB06G27520, OB06G27730, OB06G27770, OB06G27800, OB06G27820, OB06G27830, OB06G27910, OB06G27920,
OB06G27960, OB06G27970, OB06G27990, OB06G28340, OB06G28390, OB06G28450, OB06G28560, OB06G28660, OB06G28780, OB06G29030, OB06G29040, OB06G29350, OB06G29460, OB06G30170, OB06G30190, OB06G30290, OB06G30340, OB06G30360, OB06G30370, OB06G30410, OB06G30710, OB06G30720, OB06G30770, OB06G30870, OB06G30970,
OB06G31000, OB06G31030, OB06G31070, OB06G31120, OB06G31160, OB06G31240, OB06G31250, OB06G31270, OB06G31510, OB06G31520, OB06G31680, OB06G31780, OB06G31890, OB06G32020, OB06G32150, OB06G32180, OB06G32540, OB06G32810, OB06G32900, OB06G32920, OB06G32940, OB06G32990, OB06G33020, OB06G33050, OB06G33120,
OB06G33250, OB06G33370, OB06G33390, OB06G33400, OB06G33560, OB06G33690, OB06G33760, OB06G33950, OB06G33970, OB06G34050, OB06G34100, OB06G34170, OB06G34310, OB06G34380, OB06G34470, OB06G34690, OB06G34770, OB06G34780, OB06G34990, OB06G35040, OB06G35270, OB06G35380, OB06G35470, OB06G35550, OB06G35570,
OB06G35700, OB06G35810, OB06G35980, OB06G36020, OB07G10230, OB07G10320, OB07G10350, OB07G10500, OB07G10570, OB07G10660, OB07G10670, OB07G10830, OB07G10890, OB07G10900, OB07G11050, OB07G11320, OB07G11330, OB07G11410, OB07G11870, OB07G12130, OB07G12220, OB07G12340, OB07G12410, OB07G12420, OB07G12550,
OB07G12630, OB07G12960, OB07G13020, OB07G13030, OB07G13060, OB07G13250, OB07G13430, OB07G13570, OB07G13760, OB07G13830, OB07G13840, OB07G13870, OB07G14050, OB07G14120, OB07G14230, OB07G14280, OB07G14410, OB07G14650, OB07G15190, OB07G15260, OB07G15390, OB07G15440, OB07G15530, OB07G15650, OB07G15800,
OB07G15840, OB07G15960, OB07G16100, OB07G16220, OB07G16710, OB07G16850, OB07G16990, OB07G17310, OB07G17550, OB07G17750, OB07G17870, OB07G18020, OB07G18040, OB07G18110, OB07G18180, OB07G18360, OB07G18370, OB07G18450, OB07G18510, OB07G18710, OB07G18740, OB07G18770, OB07G18780, OB07G19090, OB07G19330,
OB07G19440, OB07G19720, OB07G19750, OB07G19880, OB07G19990, OB07G20180, OB07G21040, OB07G21080, OB07G21170, OB07G21500, OB07G21880, OB07G21890, OB07G21940, OB07G22040, OB07G22090, OB07G22430, OB07G22520, OB07G22630, OB07G22820, OB07G22830, OB07G22960, OB07G23500, OB07G23790, OB07G23970, OB07G24080,
OB07G24100, OB07G24210, OB07G24270, OB07G24280, OB07G24410, OB07G24450, OB07G24480, OB07G24540, OB07G24740, OB07G24770, OB07G24840, OB07G24860, OB07G24870, OB07G24880, OB07G24910, OB07G24980, OB07G25100, OB07G25230, OB07G25240, OB07G25250, OB07G25290, OB07G25350, OB07G25420, OB07G25540, OB07G25660,
OB07G25760, OB07G25900, OB07G26050, OB07G26070, OB07G26090, OB07G26290, OB07G26630, OB07G26670, OB07G26770, OB07G26910, OB07G27360, OB07G27450, OB07G27490, OB07G27500, OB07G27720, OB07G27870, OB07G27920, OB07G27960, OB07G28010, OB07G28130, OB07G28180, OB07G28260, OB07G28440, OB07G28540, OB07G28620,
OB07G28680, OB07G28810, OB07G29070, OB07G29090, OB07G29160, OB07G29240, OB07G29320, OB07G29430, OB07G29460, OB07G29560, OB07G29800, OB07G29840, OB07G29850, OB07G29860, OB07G30010, OB07G30110, OB07G30130, OB07G30150, OB07G30260, OB07G30300, OB07G30400, OB07G30420, OB07G30510, OB07G30520, OB07G30540,
OB07G30610, OB07G30630, OB07G30640, OB07G30670, OB07G30680, OB07G31100, OB07G31140, OB07G31150, OB07G31210, OB07G31370, OB07G31420, OB07G31430, OB07G31450, OB07G31490, OB07G31700, OB07G31740, OB07G32000, OB07G32020, OB07G32230, OB07G32270, OB07G32360, OB07G32530, OB07G32640, OB07G32660, OB07G32780,
OB07G32830, OB08G10010, OB08G10220, OB08G10260, OB08G10720, OB08G10780, OB08G10810, OB08G11050, OB08G11060, OB08G11070, OB08G11090, OB08G11110, OB08G11150, OB08G11200, OB08G11240, OB08G11340, OB08G11350, OB08G11380, OB08G11450, OB08G11470, OB08G11930, OB08G11940, OB08G12000, OB08G12040, OB08G12160,
OB08G12190, OB08G12250, OB08G12380, OB08G12390, OB08G12490, OB08G12740, OB08G12890, OB08G12910, OB08G13100, OB08G13140, OB08G13440, OB08G13850, OB08G13860, OB08G13930, OB08G14010, OB08G14120, OB08G14140, OB08G14360, OB08G14490, OB08G14670, OB08G14830, OB08G14920, OB08G14950, OB08G14960, OB08G14970,
OB08G15000, OB08G15060, OB08G15350, OB08G15440, OB08G15460, OB08G15700, OB08G15940, OB08G15990, OB08G16000, OB08G16110, OB08G16150, OB08G16200, OB08G16240, OB08G16270, OB08G16440, OB08G16470, OB08G16650, OB08G17100, OB08G17160, OB08G17410, OB08G17550, OB08G17760, OB08G17950, OB08G18070, OB08G18250,
OB08G18560, OB08G18820, OB08G19300, OB08G19340, OB08G19350, OB08G19400, OB08G19430, OB08G19600, OB08G19800, OB08G19810, OB08G19940, OB08G20040, OB08G20150, OB08G20160, OB08G20820, OB08G21160, OB08G21260, OB08G21380, OB08G21570, OB08G21620, OB08G21760, OB08G21830, OB08G21870, OB08G21880, OB08G21990,
OB08G22200, OB08G22310, OB08G22320, OB08G22330, OB08G22420, OB08G22790, OB08G22940, OB08G22980, OB08G23080, OB08G23090, OB08G23200, OB08G23430, OB08G23450, OB08G23630, OB08G23710, OB08G23880, OB08G23890, OB08G23920, OB08G23980, OB08G23990, OB08G24020, OB08G24150, OB08G24170, OB08G24220, OB08G24270,
OB08G24560, OB08G24610, OB08G24640, OB08G24810, OB08G25100, OB08G25180, OB08G25190, OB08G25230, OB08G25270, OB08G25280, OB08G25340, OB08G25400, OB08G25430, OB08G25590, OB08G25610, OB08G25640, OB08G25670, OB08G25700, OB08G25750, OB08G25840, OB08G26140, OB08G26150, OB08G26200, OB08G26220, OB08G26230,
OB08G26400, OB08G26410, OB08G26430, OB08G26520, OB08G26610, OB08G26800, OB08G26940, OB08G27020, OB08G27030, OB08G27060, OB08G27070, OB08G27520, OB08G27560, OB08G27570, OB08G27610, OB08G27620, OB08G27690, OB08G27830, OB08G27910, OB08G27980, OB08G28210, OB08G28220, OB08G28230, OB08G28310, OB08G28390,
OB08G28410, OB08G28480, OB08G28740, OB08G29030, OB08G29150, OB08G29190, OB08G29230, OB08G29300, OB08G29340, OB08G29520, OB08G29590, OB08G29630, OB08G29710, OB08G30050, OB08G30150, OB08G30320, OB08G30380, OB08G30410, OB08G30500, OB08G30510, OB08G30530, OB08G30550, OB08G30560, OB08G30590, OB08G30700,
OB08G30720, OB08G30760, OB08G30850, OB08G30860, OB08G30870, OB08G30880, OB08G30970, OB09G10040, OB09G10220, OB09G10290, OB09G10360, OB09G10400, OB09G10690, OB09G10780, OB09G11030, OB09G11040, OB09G11360, OB09G11440, OB09G11600, OB09G11650, OB09G11660, OB09G12320, OB09G12690, OB09G12770, OB09G12790,
OB09G12820, OB09G12840, OB09G13190, OB09G13770, OB09G14090, OB09G14340, OB09G14350, OB09G14680, OB09G14930, OB09G14980, OB09G15010, OB09G15220, OB09G15290, OB09G15320, OB09G15360, OB09G15380, OB09G15640, OB09G15740, OB09G15760, OB09G15770, OB09G15830, OB09G15840, OB09G15850, OB09G16400, OB09G16420,
OB09G16440, OB09G16470, OB09G16560, OB09G16720, OB09G16730, OB09G16810, OB09G16940, OB09G16950, OB09G17000, OB09G17080, OB09G17430, OB09G17460, OB09G17600, OB09G17610, OB09G17750, OB09G17840, OB09G17930, OB09G17940, OB09G18030, OB09G18040, OB09G18050, OB09G18150, OB09G18300, OB09G18330, OB09G18340,
OB09G18460, OB09G18480, OB09G18730, OB09G18840, OB09G18870, OB09G18920, OB09G18950, OB09G18990, OB09G19000, OB09G19030, OB09G19140, OB09G19520, OB09G19660, OB09G19780, OB09G19800, OB09G19900, OB09G19980, OB09G20000, OB09G20010, OB09G20020, OB09G20190, OB09G20390, OB09G20770, OB09G20800, OB09G20850,
OB09G21020, OB09G21160, OB09G21220, OB09G21470, OB09G21530, OB09G21650, OB09G21680, OB09G21790, OB09G21820, OB09G21890, OB09G21960, OB09G22060, OB09G22080, OB09G22120, OB09G22150, OB09G22200, OB09G22260, OB09G22320, OB09G22380, OB09G22720, OB09G22950, OB09G22980, OB09G23010, OB09G23040, OB09G23080,
OB09G23100, OB09G23170, OB09G23180, OB09G23340, OB09G23420, OB09G23440, OB09G23510, OB09G23540, OB09G23550, OB09G23660, OB09G23810, OB09G23890, OB09G23910, OB09G24040, OB09G24070, OB09G24160, OB09G24210, OB09G24280, OB09G24330, OB09G24350, OB09G24380, OB09G24450, OB09G24510, OB09G24560, OB09G24590,
OB09G24600, OB09G24620, OB09G24680, OB09G24690, OB09G24710, OB09G24720, OB09G24740, OB09G24770, OB09G24880, OB09G24910, OB09G25520, OB09G25650, OB09G25830, OB09G25850, OB09G25900, OB09G26010, OB09G26110, OB09G26140, OB09G26160, OB09G26170, OB09G26710, OB09G26750, OB09G26870, OB09G26890, OB09G26920,
OB09G26930, OB10G10030, OB10G10150, OB10G10270, OB10G10670, OB10G10680, OB10G11250, OB10G11340, OB10G11610, OB10G11700, OB10G11770, OB10G12050, OB10G12370, OB10G12640, OB10G12730, OB10G12750, OB10G13090, OB10G13150, OB10G13170, OB10G13510, OB10G13580, OB10G14010, OB10G14200, OB10G14540, OB10G14570,
OB10G14580, OB10G15360, OB10G15390, OB10G15530, OB10G15540, OB10G16000, OB10G16450, OB10G16950, OB10G17110, OB10G17170, OB10G17230, OB10G17380, OB10G17400, OB10G17570, OB10G17580, OB10G17660, OB10G17730, OB10G17790, OB10G17880, OB10G17900, OB10G17950, OB10G18110, OB10G18380, OB10G18450, OB10G18600,
OB10G18820, OB10G18870, OB10G18930, OB10G18980, OB10G19430, OB10G19450, OB10G19510, OB10G19530, OB10G19540, OB10G19550, OB10G19560, OB10G19750, OB10G19910, OB10G19940, OB10G20170, OB10G20340, OB10G20620, OB10G20800, OB10G21340, OB10G21450, OB10G22060, OB10G22110, OB10G22200, OB10G22520, OB10G22730,
OB10G22750, OB10G22810, OB10G22820, OB10G22990, OB10G23150, OB10G23220, OB10G23330, OB10G23390, OB10G23470, OB10G23850, OB10G23930, OB10G23980, OB10G24010, OB10G24020, OB10G24030, OB10G24060, OB10G24230, OB10G24310, OB10G24330, OB10G24470, OB10G24610, OB10G24690, OB10G24720, OB10G24810, OB10G24900,
OB10G24910, OB10G24950, OB10G25010, OB10G25320, OB10G25360, OB10G25560, OB10G25580, OB10G25640, OB10G25680, OB10G25760, OB10G25790, OB10G25830, OB10G25870, OB10G25940, OB10G25970, OB10G26010, OB10G26150, OB10G26220, OB10G26230, OB10G26360, OB10G26500, OB10G26580, OB10G26640, OB10G26650, OB10G26660,
OB10G26670, OB10G26710, OB10G26860, OB10G26880, OB10G27080, OB11G0022E15_20, OB11G10100, OB11G10200, OB11G10250, OB11G10390, OB11G10520, OB11G10530, OB11G10630, OB11G10640, OB11G10690, OB11G10800, OB11G10860, OB11G10890, OB11G10910, OB11G11200, OB11G11420, OB11G11590, OB11G11690, OB11G11790, OB11G11880,
OB11G11960, OB11G12040, OB11G12220, OB11G12240, OB11G12300, OB11G12380, OB11G12620, OB11G12630, OB11G12740, OB11G12790, OB11G12990, OB11G13070, OB11G13120, OB11G13160, OB11G13170, OB11G13200, OB11G13220, OB11G13300, OB11G13520, OB11G13640, OB11G13660, OB11G13800, OB11G13810, OB11G13850, OB11G14120,
OB11G14530, OB11G15030, OB11G15500, OB11G16360, OB11G16530, OB11G16600, OB11G17190, OB11G17200, OB11G17500, OB11G17800, OB11G17970, OB11G18150, OB11G18420, OB11G18500, OB11G18670, OB11G18980, OB11G19170, OB11G19230, OB11G19800, OB11G20010, OB11G20060, OB11G20270, OB11G20420, OB11G20480, OB11G20550,
OB11G20740, OB11G20900, OB11G21130, OB11G21250, OB11G21400, OB11G21910, OB11G22070, OB11G22120, OB11G22430, OB11G22510, OB11G22590, OB11G22600, OB11G23050, OB11G23060, OB11G23140, OB11G23480, OB11G23620, OB11G23670, OB11G23700, OB11G23820, OB11G24500, OB11G24800, OB11G24970, OB11G25090, OB11G25140,
OB11G25180, OB11G25210, OB11G25610, OB11G25890, OB11G25920, OB11G26430, OB11G26470, OB11G26880, OB11G27060, OB11G27870, OB11G28130, OB12G10170, OB12G10310, OB12G10470, OB12G10480, OB12G10550, OB12G10730, OB12G10780, OB12G10950, OB12G11160, OB12G11410, OB12G11420, OB12G11540, OB12G11560, OB12G11620,
OB12G12030, OB12G12110, OB12G12190, OB12G12720, OB12G12880, OB12G13020, OB12G13260, OB12G13300, OB12G13510, OB12G13530, OB12G13750, OB12G13810, OB12G14050, OB12G14100, OB12G14110, OB12G14180, OB12G14230, OB12G14240, OB12G14470, OB12G14710, OB12G14730, OB12G14780, OB12G14820, OB12G14830, OB12G14930,
OB12G15000, OB12G15080, OB12G15110, OB12G15130, OB12G15370, OB12G15560, OB12G16340, OB12G16390, OB12G16400, OB12G16580, OB12G16610, OB12G16790, OB12G16970, OB12G16980, OB12G17060, OB12G17090, OB12G17200, OB12G17350, OB12G17580, OB12G17650, OB12G17750, OB12G18180, OB12G18310, OB12G18600, OB12G18760,
OB12G18860, OB12G18930, OB12G19000, OB12G19250, OB12G19310, OB12G19440, OB12G19960, OB12G19970, OB12G20180, OB12G20380, OB12G20420, OB12G20580, OB12G20680, OB12G20750, OB12G20910, OB12G21300, OB12G21310, OB12G21360, OB12G21390, OB12G21530, OB12G21570, OB12G21690, OB12G21710, OB12G21720, OB12G21850,
OB12G21870, OB12G21910, OB12G22300, OB12G22390, OB12G22510, OB12G22560, OB12G22690, OB12G22770, OB12G22830, OB12G22850, OB12G22900, OB12G23170, OB12G23240, OB12G23280, OB12G23590, OB12G23620, OB12G23680, OB12G23700, OB12G23860, OB12G23870, OB12G23950, OB12G24190, OB12G24250, OB12G24290, OB12G24680,
OB12G25080, OB12G25190, OB12G25270, OB12G25280, OB12G25310, OB12G25320, OB12G25330, OB12G25530, OB12G25690, OB12G25740, OB12G25820, OB12G25870, OB12G26230, OB12G26360, OB12G26740, OB12G26940, OB12G27050, OB_Ba0011H08.22, PSD2, RBCS, TOP6A

Regulon: OB02G41790 targets
